Organism: Oryza sativa Japonica Group
Source: MapMan bin assignment (MapMan store resource 541)

Genes assigned to this bin (1):
- LOC4324027 (transcription initiation factor TFIID subunit 6)

MapMan bin: RNA biosynthesis > RNA polymerase II-dependent transcription > transcription co-activation > TAF module shared with SAGA/TFIId complexes > component TAF6
Identifier: 15.3.4.1.2
Parent bin: RNA biosynthesis > RNA polymerase II-dependent transcription > transcription co-activation > TAF module shared with SAGA/TFIId complexes
